One subsystem of EMBL GEMs Microbulbifer variabilis ATCC 700307, a genome-scale metabolic model of Microbulbifer variabilis ATCC 700307: 4 reactions and 2 genes.
The model file names no subsystems; reactions are grouped by the subsystem or pathway that their identifiers have in BiGG, VMH, KEGG or MetaCyc, so a group may be only a fragment of its pathway.

1. Dihydroxy acid dehydratase  2 3 dihydroxy 3 methylpentanoate
   (R)-2,3-Dihydroxy-3-methylpentanoate => H2O + R 2 Oxo 3 methylpentanoate  (cytosol)

2. Isoleucine dehydrogenase, EC 1.4.1.20, 1.4.1.9
   H2O + L-Isoleucine + NAD+ <=> H+ + NADH + Ammonium + R 2 Oxo 3 methylpentanoate  (cytosol)
   Genes: G367_RS0112135

3. L methionine S oxide reductase  trdrd, EC 1.8.4.13, 1.8.4.14
   Reduced thioredoxin + L Methionine S oxide => H2O + L-Methionine + Oxidized thioredoxin  (cytosol)
   Genes: msrA

4. L methionine S oxide reductase  H2O2
   Hydrogen peroxide + L-Methionine => H2O + L Methionine S oxide  (cytosol)
   Genes: msrA

Genes: G367_RS0112135, msrA

Subsystem: Amino acids and related molecules